D-glycero-D-manno-heptose 7-phosphate biosynthesis in Xenorhabdus beddingii

Class: Carbohydrate biosynthesis. Proteins placed by automatic annotation (unreviewed entries).

Sub-pathway: D-glycero-alpha-D-manno-heptose 7-phosphate and D-glycero-beta-D-manno-heptose 7-phosphate from sedoheptulose 7-phosphate
Step 1 of 1: D-sedoheptulose-7-phosphate isomerase (EC 5.3.1.28). Genes: gmhA (Xbed_01002, A0A1Y2SQF6)
  2 D-sedoheptulose 7-phosphate = D-glycero-alpha-D-manno-heptose 7-phosphate + D-glycero-beta-D-manno-heptose 7-phosphate [RHEA:27489]
